MapMan bin: RNA processing > RNA modification > tRNA maturation > A-to-I RNA editing
Species: Cucumis sativus
Database: MapMan bin assignment (MapMan store resource 536)
Identifier: 16.2.4.10
Parent bin: RNA processing > RNA modification > tRNA maturation
Child terms with annotated genes: RNA processing > RNA modification > tRNA maturation > A-to-I RNA editing > tRNA adenosine deaminase (TAD1) (1); RNA processing > RNA modification > tRNA maturation > A-to-I RNA editing > TAD2-TAD3 tRNA adenosine deaminase complex (2)

RNA processing > RNA modification > tRNA maturation > A-to-I RNA editing > tRNA adenosine deaminase (TAD1) (1):
- csav3_6g000430

RNA processing > RNA modification > tRNA maturation > A-to-I RNA editing > TAD2-TAD3 tRNA adenosine deaminase complex (2):
- csav3_6g042510
- csav3_1g031890
